Organism: Kalanchoe laxiflora
Source: KlaxifloraCyc enzyme list, placed on PMN pathways by enzyme name (computationally predicted pathway/genome database)

Reaction steps:
1. H+ + NADPH + pyridoxal <=> NADP+ + pyridoxine (EC 1.1.1.65)
   enzyme: pyridoxine 4-dehydrogenase, encoded by Kalax.0445s0019, Kalax.0168s0021, Kalax.0135s0012
2. ATP + pyridoxine => H+ + ADP + pyridoxine 5'-phosphate (EC 2.7.1.35)
   no enzyme is linked to this step in the database
3. dioxygen + pyridoxine 5'-phosphate => hydrogen peroxide + pyridoxal 5'-phosphate (EC 1.4.3.5)
   enzyme: pyridoxine 5'-phosphate oxidase, encoded by Kalax.0002s0034, Kalax.0323s0015, Kalax.0140s0025, Kalax.0106s0071, Kalax.1015s0002
4. ATP + pyridoxamine => H+ + ADP + pyridoxamine 5'-phosphate (EC 2.7.1.35)
   no enzyme is linked to this step in the database
5. dioxygen + H2O + pyridoxamine 5'-phosphate => ammonium + hydrogen peroxide + pyridoxal 5'-phosphate (EC 1.4.3.5)
   enzyme: pyridoxamine 5'-phosphate oxidase, encoded by Kalax.0002s0034, Kalax.0323s0015, Kalax.0140s0025, Kalax.0106s0071, Kalax.1015s0002
6. pyridoxal + ATP => pyridoxal 5'-phosphate + H+ + ADP (EC 2.7.1.35)
   enzyme: pyridoxal kinase, encoded by Kalax.0427s0011, Kalax.0253s0008, Kalax.0117s0045, Kalax.0182s0005

Genes (12): Kalax.0445s0019, Kalax.0168s0021, Kalax.0135s0012, Kalax.0002s0034, Kalax.0323s0015, Kalax.0140s0025, Kalax.0106s0071, Kalax.1015s0002, Kalax.0427s0011, Kalax.0253s0008, Kalax.0117s0045, Kalax.0182s0005

The pathway described above is: pyridoxal 5'-phosphate salvage I

Identifier: PLPSAL-PWY
Synonyms: vitamin B6 salvage I
Pathway class: Vitamin B6 Biosynthesis
Evidence in the reference record: experimental

Summary (from the reference record of this pathway):
General background: Vitamin B6 (VB6) exists in various forms such as the vitamers pyridoxal, pyridoxine and pyridoxamine from which the corresponding phosphorylated derivatives are formed. The active form of vitamin B6, i.e. pyridoxal 5'-phosphate (PLP) is metabolized via two pathways, the de novo biosynthetic pathway and the salvage pathway (this pathway) [PMID 16157873] [PMID 17512961]. VB6 is of essential importance for the survival of any organism as it acts as coenzyme for many enzymes (e.g. transaminases, decarboxylases, dehydratases, racemases) involved in the metabolism of amino acids [PMID 2192609]. In addition, VB6 has been shown to possess a perceived anti-oxidative property which biological significance however remains to be determined [PMID 10687384]. Animals do not have the metabolic ability to biosynthesize VB6 and have to intake the vitamin in their diet. It has been a subject of research to evaluate the evolution of the biosynthesis of vitamin B6 and derivatives in eubacteria, archaebacteria, and eukaryotes indicating the dynamic nature of this pathway, retention of enzymes/reactions involved in the interconversion of a range of vitamers [PMID 10024608] and the resulting differentiation of heterotrophy among the various species [PMID 15483325]. About the pathway: The pyridoxal 5'-phosphate salvage pathway comprises two main reactions catalyzed by pyridoxal kinase (PK) and pyridoxine 5'-phosphate oxidase (PPOX). The former enzyme catalyzes the transfer of a phosphate group from ATP to the 5-hydroxyl group of the B6 vitamers pyridoxal, pyridoxine and pyridoxamine, hence creating either the final pyridoxal 5'-phosphate (PLP) or the phosphorylated intermediates of pyridoxine and pyridoxamine. The enzyme has been isolated from and partially characterized in Arabidopsis thaliana being shown a close similarity to the structure of the mammalian counterpart enzyme [PMID 12244454]. In addition, pyridoxal kinase from Arabidopsis also was shown to contribute to the regulation of Na(+) and K(+) homeostasis [PMID 11910005] and root hair development in Arabidopsis [PMID 12068103]. The 5'-phosphorylated intermediates of pyridoxine and pyridoxamine are substrates for the bifunctional pyridoxine (pyridoxamine) 5'-phosphate oxidase (PPOX) catalyzing their oxidative conversion to pyridoxal 5'-phosphate (PLP). Two isoforms of this enzyme had been partially purified and characterized from wheat expressing different preferences for either pyridoxine 5'- phosphate alone or for both pyridoxine and pyridoxamine 5'-phosphate [PMID 7138019]. The gene encoding PPOX has also been cloned from Arabidopsis, recombinant expressed and partially characterized. In contrary to pyridoxal kinase (PK) predicted to be a cytosolic protein [PMID 12068103] the gene encoding pyridoxine (pyridoxamine) 5'-phosphate oxidase carries a N-terminal plastidial targeting signal [PMID 17224143].
